Organism: Desulfolutivibrio sulfoxidireducens DSM 107105, genome GCF_013376475.1 (Thermodesulfobacteriota); 5 of 5 orthologous groups of one pathway present.

- GcvP1, Glycine cleavage system protein P (pyridoxal-binding), N-terminal domain (COG0403; EC 1.4.4.2): GD604_RS11170 (WP_176630727.1, 444 aa)
- GcvP2, Glycine cleavage system protein P (pyridoxal-binding), C-terminal domain (COG1003; EC 1.4.4.2): GD604_RS11175 (WP_176630726.1, 482 aa)
- GcvT, Glycine cleavage system protein T (aminomethyltransferase) (COG0404; EC 2.1.2.10): GD604_RS10000 (WP_176630929.1, 359 aa)
- GcvH, Glycine cleavage system protein H (lipoate-binding) (COG0509): GD604_RS11165 (WP_176630728.1, 125 aa)
- Lpd, Dihydrolipoyl dehydrogenase (COG1249; EC 1.8.1.4): GD604_RS11180 (WP_176630725.1, 461 aa)

Pathway or system: Glycine cleavage.
